Organism: Solanum tuberosum
Source: MapMan bin assignment (Mercator4 v7, UniTato)

Genes assigned to this bin (1):
- Soltu.DM.04G011620

MapMan bin: 13 > 6 > 2 > 3
Identifier: 13.6.2.3
Parent bin: DNA damage response > base excision repair (BER) > sugar-phosphate backbone cleavage
